Organism: Lonicera japonica
Source: MapMan bin assignment (PLAZA 5.0)

Genes assigned to this bin (1):
- Lj4C190T6

MapMan bin: RNA processing > organelle machinery > pre-mRNA splicing > plastidial RNA splicing > group-II intron splicing > CRS2-CAF splicing factor complexes > component CRS2
Identifier: 16.11.4.1.1.9.1
Parent bin: RNA processing > organelle machinery > pre-mRNA splicing > plastidial RNA splicing > group-II intron splicing > CRS2-CAF splicing factor complexes
